Glycolysis in Alkalibaculum sporogenes

Class: Carbohydrate degradation. Proteins placed by automatic annotation (unreviewed entries).

Sub-pathway: D-glyceraldehyde 3-phosphate and glycerone phosphate from D-glucose
Step 1 of 4: hexokinase (EC 2.7.1.1). Genes: GC105_08135 (A0A6A7K984)
  D-fructose + ATP = D-fructose 6-phosphate + ADP + H(+) [RHEA:16125]
Step 2 of 4: glucose-6-phosphate isomerase (EC 5.3.1.9). Genes: pgi (GC105_12300, A0A6A7KAI6)
  alpha-D-glucose 6-phosphate = beta-D-fructose 6-phosphate [RHEA:11816]
Step 3 of 4: 6-phosphofructokinase (EC 2.7.1.11). Genes: pfkA (GC105_01875, A0A6A7K5A3), pfkA (GC105_11205, A0A6A7KAI3)
  beta-D-fructose 6-phosphate + ATP = beta-D-fructose 1,6-bisphosphate + ADP + H(+) [RHEA:16109]

Sub-pathway: D-glyceraldehyde 3-phosphate from glycerone phosphate
Step 1 of 1: triose-phosphate isomerase (EC 5.3.1.1). Genes: tpiA (GC105_09025, A0A6A7K962)
  D-glyceraldehyde 3-phosphate = dihydroxyacetone phosphate [RHEA:18585]

Sub-pathway: pyruvate from D-glyceraldehyde 3-phosphate
Step 2 of 5: phosphoglycerate kinase (EC 2.7.2.3). Genes: pgk (GC105_09020, A0A6A7K9E5)
  (2R)-3-phosphoglycerate + ATP = (2R)-3-phospho-glyceroyl phosphate + ADP [RHEA:14801]
Step 3 of 5: phosphoglycerate mutase (2,3-diphosphoglycerate-dependent) (EC 5.4.2.11); phosphoglycerate mutase (2,3-diphosphoglycerate-independent) (EC 5.4.2.12). Genes: gpmI (GC105_09030, A0A6A7KA63)
  (2R)-2-phosphoglycerate = (2R)-3-phosphoglycerate [RHEA:15901]
Step 4 of 5: phosphopyruvate hydratase (EC 4.2.1.11). Genes: eno (GC105_09035, A0A6A7K935)
  (2R)-2-phosphoglycerate = phosphoenolpyruvate + H2O [RHEA:10164]
Step 5 of 5: pyruvate kinase (EC 2.7.1.40). Genes: pyk (GC105_11200, A0A6A7KA90)
  pyruvate + ATP = phosphoenolpyruvate + ADP + H(+) [RHEA:18157]
